Organism: Homo sapiens

Components:
- CSNK1A1 (Casein kinase I isoform alpha, UniProt P48729)
- ZDBF2 (DBF4-type zinc finger-containing protein 2, UniProt Q9HCK1)

hu.MAP: huMAP3_08685.1
Evidence: machine learning method evidence used in automatic assertion (ECO:0008004)

Complex: Predicted complex CSNK1A1-ZDBF2
Complex Portal accession: CPX-11803